Unfolded protein response
Organism: Bos taurus. WikiPathways WP4925.
This pathway was inferred from Homo sapiens pathway WP4925.gpml (WP4925_r134614) with a 90.0% conversion rate.
Classified as: endoplasmic reticulum stress  - the unfolded protein response pathway

The unfolded protein response (UPR) pathway regulates and protects the cell from improperly folded protein overload in the endoplasmic reticulum (ER). UPR can result in the slowing of protein synthesis, which gives the cell time to translate more chaperones to help process the proteins. If the stress is too high, UPR can eventually trigger apoptosis.

How the pathway is wired:
- HSPA5 => ERN1
- ERN1 -> XBP1
- ERN1 => mRNAs miRNAs
- XBP1 => RTCB
- RTCB => XBP1(s) activated chaperone genes
- mRNAs miRNAs -> Regulated IRE1-dependent decay
- Regulated IRE1-dependent decay => TNFRSF10B (LOC510798)
- Regulated IRE1-dependent decay => miRNAs
- Regulated IRE1-dependent decay => TXNIP
- TNFRSF10B (LOC510798) -> Caspase-8
- Caspase-8 => BID
- miRNAs => CASP2
- CASP2 => BID
- TXNIP => NLRP3 inflammasome
- NLRP3 inflammasome => Caspase-1
- Caspase-1 -> IL1B
- IL1B => Sterile inflammation
- Sterile inflammation => [Apoptosis]
- EIF2AK3 -> NFE2L2
- EIF2AK3 => EIF2S1
- EIF2S1 => ATF4
- ATF4 => ATF4 [nucleus]
- ATF4 [nucleus] -> DDIT3 [nucleus]
- DDIT3 [nucleus] drives transcription or translation of PPP1R15A [nucleus]
- DDIT3 [nucleus] drives transcription or translation of TNFRSF10B (LOC510798) [nucleus]
- DDIT3 [nucleus] -| BCL2 [nucleus]
- DDIT3 [nucleus] -> TP53 [nucleus]
- PPP1R15A [nucleus] => PPP1R15A
- PPP1R15A -| EIF2S1
- TNFRSF10B (LOC510798) [nucleus] => TNFRSF10B (LOC510798)
- TNFRSF10B (LOC510798) -> BID
- TP53 [nucleus] drives transcription or translation of BBC3 [nucleus]
- TP53 [nucleus] drives transcription or translation of PMAIP1 [nucleus]
- TP53 [nucleus] drives transcription or translation of BCL2L11 [nucleus]
- BBC3 [nucleus] => BBC3
- PMAIP1 [nucleus] => PMAIP1
- BCL2L11 [nucleus] => BCL2L11
- ATF6 => (MBTPS1, MBTPS2)
- (MBTPS1, MBTPS2) cleaves ATF6
- ATF6 => ATF6 activated chaperone genes

Members (23): BCL2, NFE2L2, PMAIP1, EIF2S1, DDIT3, LOC510798, ATF4, BBC3, PPP1R15A, ERN1, MBTPS1, IL1B, XBP1, HSPA5, RTCB, TXNIP, CASP2, MBTPS2, ATF6, BCL2L11, BID, EIF2AK3, TP53

Linked pathways: ROS; Apoptosis
References:
- Hetz C et al. (2018) The Unfolded Protein Response and Cell Fate Control. Mol Cell. PMID 29107536